CDP-diacylglycerol biosynthesis in Nonomuraea wenchangensis

Class: Phospholipid metabolism. Proteins placed by automatic annotation (unreviewed entries).

Sub-pathway: CDP-diacylglycerol from sn-glycerol 3-phosphate
Step 3 of 3: phosphatidate cytidylyltransferase (EC 2.7.7.41). Genes: SAMN05421811_12475 (A0A1I0LRQ6)
  a 1,2-diacyl-sn-glycero-3-phosphate + CTP + H(+) = a CDP-1,2-diacyl-sn-glycerol + diphosphate [RHEA:16229]
